# Polyketide sugar unit biosynthesis - Methanosarcina acetivorans
KEGG pathway mac00523
Organism: Methanosarcina acetivorans (Prokaryotes > Archaea > Methanobacteriota > Methanosarcina)
Derived from the reference map by orthology, which does not show that the pathway is active here.
Class: Metabolism > Metabolism of terpenoids and polyketides

dTDP-L-Rha biosynthesis, Glc-1P => dTDP-L-Rha (module M00793, complete in this genome):
(1) D-Glucose 1-phosphate => dTDP-glucose. dTTP + D-Glucose 1-phosphate <=> Diphosphate + dTDP-glucose (R02328, EC 2.7.7.24). Catalysed by glucose-1-phosphate thymidylyltransferase: rbfA (MA_2183), rfbA (MA_3022), rfbA (MA_3777); UDP-N-acetylglucosamine diphosphorylase / glucose-1-phosphate thymidylyltransferase / UDP-N-acetylgalactosamine diphosphorylase / glucosamine-1-phosphate N-acetyltransferase / galactosamine-1-phosphate N-acetyltransferase: rfbA (MA_3025).
(2) dTDP-glucose => dTDP-4-oxo-6-deoxy-D-glucose. dTDP-glucose <=> dTDP-4-oxo-6-deoxy-D-glucose + H2O (R06513, EC 4.2.1.46). Catalysed by dTDP-glucose 4,6-dehydratase: MA_2186, rfbB (MA_3779).
(3) dTDP-4-oxo-6-deoxy-D-glucose <=> dTDP-4-dehydro-beta-L-rhamnose (R06514, EC 5.1.3.13). Catalysed by dTDP-4-dehydrorhamnose 3,5-epimerase: MA_1909, rfbC (MA_3780).
(4) dTDP-4-dehydro-beta-L-rhamnose => dTDP-L-rhamnose. dTDP-L-rhamnose + NADP+ <=> dTDP-4-dehydro-beta-L-rhamnose + NADPH + H+ (R02777, EC 1.1.1.133). Catalysed by dTDP-4-dehydrorhamnose reductase: rfbD (MA_3778).

Modules complete in this genome:
* dTDP-L-Rha biosynthesis, Glc-1P => dTDP-L-Rha (M00793)
